Lysine biosynthesis in Enterobacter quasimori
Subsystem of 2838947.3 (emmamglass/ProbioticsAndWomensHealth), a genome-scale metabolic model of Enterobacter quasimori. It holds 11 reactions and 25 genes.
The model file names no subsystems; reactions are grouped by the subsystem or pathway that their identifiers have in BiGG, VMH, KEGG or MetaCyc, so a group may be only a fragment of its pathway.
The model names genes by KEGG entries, such as crs:FQB35_15245. These are probably homologs, not this organism's own genes.

1. 2-Aminoadipic Aminotransferase (rxn17384_c), EC 2.6.1.39
   L-2-Aminoadipate + 2-Oxoglutarate <=> 2-Oxoadipate + L-Glutamate  (cytosol)
   Genes: crs:FQB35_15245 or ebg:FAI37_11900 or hhl:Halha_1641 or dru:Desru_0552 or sti:Sthe_2225 or dfg:B0537_08985 or kbs:EPA93_02230 or dor:Desor_4581 or rhz:RHPLAN_47570 or dgi:Desgi_0526

2. N-Succinyl-L-2,6-Diaminoheptanedioate:2-Oxoglutarate Amino-Transferase (rxn03087_c), EC 2.6.1.17
   2-Oxoglutarate + N-Succinyl-L-2,6-diaminopimelate <=> N-Succinyl-L-2-amino-6-oxopimelate + L-Glutamate  (cytosol)
   Genes: ecly:LI62_22820

3. Succinyl-Coa:2,3,4,5-Tetrahydropyridine-2,6-Dicarboxylate N-Succinyltransferase (rxn03031_c), EC 2.3.1.117
   H2O + Succinyl-CoA + tetrahydrodipicolinate <=> N-Succinyl-L-2-amino-6-oxopimelate + CoA  (cytosol)
   Genes: ecln:ECNIH4_18710 or slau:SLA_1436

4. N-Succinyl-LL-2,6-diaminoheptanedioate amidohydrolase (rxn01973_c), EC 3.5.1.18
   N-Succinyl-L-2,6-diaminopimelate + H2O <=> LL-2,6-Diaminopimelate + Succinate  (cytosol)
   Genes: ecls:LI67_017435

5. Ll-Dap Aminotransferase (rxn24414_c), EC 2.6.1.83
   2-Oxoglutarate + LL-2,6-Diaminopimelate => H2O + L-Glutamate + H+ + tetrahydrodipicolinate  (cytosol)
   Genes: mhaz:BHR79_06720

6. (S)-2,3,4,5-tetrahydropyridine-2,6-dicarboxylate:NAD(P)+ oxidoreductase (rxn27816_c), EC 1.3.1.26
   tetrahydrodipicolinate + NAD <=> Dihydrodipicolinate + NADH + H+  (cytosol)
   Genes: enl:A3UG_03435

7. (S)-2,3,4,5-tetrahydropyridine-2,6-dicarboxylate:NAD(P)+ oxidoreductase (rxn27815_c), EC 1.3.1.26
   NADP + tetrahydrodipicolinate <=> NADPH + H+ + Dihydrodipicolinate  (cytosol)
   Genes: enl:A3UG_03435

8. DAPE (rxn27789_c), EC 5.1.1.7
   LL-2,6-Diaminopimelate <=> meso-2,6-Diaminopimelate  (cytosol)
   Genes: ebg:FAI37_07680

9. DAP-decarboxylase (rxn27788_c), EC 4.1.1.20
   meso-2,6-Diaminopimelate + H+ => L-Lysine + CO2  (cytosol)
   Genes: ccjz:ccrud_09340 or eclx:LI66_18215 or barn:D1092_01045

10. Udp-N-Acetylmuramoyl-L-Alanyl-D-Glutamate:(L)-Meso-2,6-Diaminoheptanedioate Gamma-Ligase (Adp-Forming) (rxn02011_c), EC 6.3.2.13
   ATP + meso-2,6-Diaminopimelate + UDP-N-acetylmuramoyl-L-alanyl-D-glutamate => UDP-N-acetylmuramoyl-L-alanyl-D-gamma-glutamyl-meso-2-6-diaminopimelate + ADP + Phosphate + H+  (cytosol)
   Genes: ern:BFV67_03475

11. UDP-N-acetylmuramoyl-L-alanyl-D-glutamyl-meso-2,6-diaminopimeloyl-D-alanyl-D-alanine synthetase (rxn13914_c), EC 6.3.2.10, 6.3.2.15
   UDP-N-acetylmuramoyl-L-alanyl-D-gamma-glutamyl-meso-2-6-diaminopimelate + ATP + Ala-Ala <=> UDP-N-acetylmuramoyl-L-alanyl-D-glutamyl-6-carboxy-L-lysyl-D-alanyl- D-alanine + ADP + Phosphate + H+  (cytosol)
   Genes: ebg:FAI37_02995 or hmo:HM1_1592 or halk:CUU95_12670 or kim:G3T16_04170

Genes: crs:FQB35_15245, ebg:FAI37_11900, hhl:Halha_1641, dru:Desru_0552, sti:Sthe_2225, dfg:B0537_08985, kbs:EPA93_02230, dor:Desor_4581, rhz:RHPLAN_47570, dgi:Desgi_0526, ccjz:ccrud_09340, eclx:LI66_18215, barn:D1092_01045, ecls:LI67_017435, ebg:FAI37_02995, hmo:HM1_1592, halk:CUU95_12670, kim:G3T16_04170, enl:A3UG_03435, ecly:LI62_22820, ecln:ECNIH4_18710, slau:SLA_1436, mhaz:BHR79_06720, ebg:FAI37_07680, ern:BFV67_03475